Nucleotide metabolism > pyrimidines > catabolism > cytidine deaminase (CDA)
Zea mays, MapMan bin assignment (MapMan store resource 537)

Identifier: 6.2.4.2
Parent bin: Nucleotide metabolism > pyrimidines > catabolism

Genes assigned to this bin (2):
- LOC100283606 (CDA1)
- LOC100285801 (uncharacterized LOC100285801)
